Organism: Rattus norvegicus (translated from human by orthology)

Regulation collected from pathway and interaction resources:
E2f4 regulates transcription of [this gene product] [HTRIdb; PMID 17531812]

Target: Pomt1
Identifier: Q99PR0
Protein name: Protein O-mannosyl-transferase 1